Nucleotide excision repair - Acidimicrobium ferrooxidans
KEGG pathway afo03420
Organism: Acidimicrobium ferrooxidans (Prokaryotes > Bacteria > Actinomycetota > Acidimicrobium)
The steps and any description are KEGG's general ones. This genome's genes are matched to them by orthology.
Only part of this genome's gene assignments is listed here.
Class: Genetic Information Processing > Replication and repair

Genes:
* Afer_1554: DNA ligase, NAD-dependent [K01972; EC 6.5.1.2]
* Afer_1080: DNA polymerase I [K02335; EC 2.7.7.7]
* Afer_0461: UvrD/REP helicase [K03657; EC 5.6.2.4]
* Afer_1726: UvrD/REP helicase [K03657; EC 5.6.2.4]
* Afer_0844: excinuclease ABC subunit A [K03701]
* Afer_1013: excinuclease ABC subunit B [K03702]
* Afer_0845: excinuclease ABC subunit C [K03703]
* Afer_1594: transcription-repair coupling factor [K03723; EC 5.6.2.4]
